Organism: Fusarium denticulatum. Proteins placed by automatic annotation (unreviewed entries).

Member: 2-methoxy-6-polyprenyl-1,4-benzoquinol methylase (EC 2.1.1.201). Genes: COQ5 (FDENT_42, A0A8H6CWV2)
  a 2-methoxy-6-(all-trans-polyprenyl)benzene-1,4-diol + S-adenosyl-L-methionine = a 5-methoxy-2-methyl-3-(all-trans-polyprenyl)benzene-1,4-diol + S-adenosyl-L-homocysteine + H(+) [RHEA:28286]
Member: 3-demethylubiquinol 3-O-methyltransferase (EC 2.1.1.64); polyprenyldihydroxybenzoate methyltransferase (EC 2.1.1.114). Genes: COQ3 (FDENT_13579, A0A8H5T0S9)
  a 3-demethylubiquinol + S-adenosyl-L-methionine = a ubiquinol + S-adenosyl-L-homocysteine + H(+) [RHEA:44380]
  a 3-demethylubiquinone + S-adenosyl-L-methionine = a ubiquinone + S-adenosyl-L-homocysteine [RHEA:81215]
  a 3,4-dihydroxy-5-(all-trans-polyprenyl)benzoate + S-adenosyl-L-methionine = a 4-hydroxy-3-methoxy-5-(all-trans-polyprenyl)benzoate + S-adenosyl-L-homocysteine + H(+) [RHEA:44452]
Member: 4-hydroxybenzoate polyprenyltransferase (EC 2.5.1.39). Genes: FDENT_11313 (A0A8H5WS88)
  an all-trans-polyprenyl diphosphate + 4-hydroxybenzoate = a 4-hydroxy-3-(all-trans-polyprenyl)benzoate + diphosphate [RHEA:44504]
Member: 3-demethoxyubiquinol 3-hydroxylase (EC 1.14.99.60). Genes: COQ7 (FDENT_4229, A0A8H5ULV2)
  a 5-methoxy-2-methyl-3-(all-trans-polyprenyl)benzene-1,4-diol + AH2 + O2 = a 3-demethylubiquinol + A + H2O [RHEA:50908]
Member: 4-hydroxy-3-methoxy-5-polyprenylbenzoate decarboxylase (EC 4.1.1.130). Genes: COQ4 (FDENT_8702, A0A8H5TWD0)
  a 4-hydroxy-3-methoxy-5-(all-trans-polyprenyl)benzoate + H(+) = a 2-methoxy-6-(all-trans-polyprenyl)phenol + CO2 [RHEA:81179]
Member: 4-hydroxy-3-polyprenylbenzoate 5-hydroxylase (EC 1.14.15.45); 2-methoxy-6-polyprenylphenol 4-hydroxylase (EC 1.14.15.46). Genes: COQ6 (FDENT_5242, A0A8H5X9D7)
  a 4-hydroxy-3-(all-trans-polyprenyl)benzoate + 2 reduced [2Fe-2S]-[ferredoxin] + O2 + 2 H(+) = a 3,4-dihydroxy-5-(all-trans-polyprenyl)benzoate + 2 oxidized [2Fe-2S]-[ferredoxin] + H2O [RHEA:81195]
  a 2-methoxy-6-(all-trans-polyprenyl)phenol + 2 reduced [2Fe-2S]-[ferredoxin] + O2 + 2 H(+) = a 2-methoxy-6-(all-trans-polyprenyl)benzene-1,4-diol + 2 oxidized [2Fe-2S]-[ferredoxin] + H2O [RHEA:81183]
Other members. Genes: FDENT_2774 (A0A8H6CUJ4)

Pathway: ubiquinone biosynthesis (cofactor biosynthesis) in Fusarium denticulatum.
